EMBL GEMs Legionella israelensis Bercovier 4: Glycine, serine, alanine, and threonine metabolism
Organism: Legionella israelensis Bercovier 4
3 reactions and 3 genes.
The model file names no subsystems; reactions are grouped by the subsystem or pathway that their identifiers have in BiGG, VMH, KEGG or MetaCyc, so a group may be only a fragment of its pathway.

1. Glycine C acetyltransferase  irreversible (GLYATi), EC 2.3.1.37
   L-2-Amino-3-oxobutanoate + CoA → Acetyl-CoA + Glycine  (cytosol)
   Genes: WP_058501289.1

2. L-allo-Threonine Aldolase (THRA2i), EC 4.1.2.5
   L-Allo-threonine → Acetaldehyde + Glycine  (cytosol)
   Genes: WP_058500900.1 or WP_058502053.1

3. Threonine aldolase (THRAi), EC 4.1.2.5
   L-Threonine → Acetaldehyde + Glycine  (cytosol)
   Genes: WP_058500900.1 or WP_058502053.1

Genes: WP_058501289.1, WP_058500900.1, WP_058502053.1